Thiamine diphosphate biosynthesis in Flavobacterium fluviale

Class: Cofactor biosynthesis. Proteins placed by automatic annotation (unreviewed entries).

Sub-pathway: thiamine phosphate from 4-amino-2-methyl-5-diphosphomethylpyrimidine and 4-methyl-5-(2-phosphoethyl)-thiazole
Step 1 of 1: thiamine phosphate synthase (EC 2.5.1.3). Genes: thiE (HYN86_07480, A0A344LRB1)
  4-methyl-5-(2-phosphooxyethyl)-thiazole + 4-amino-2-methyl-5-(diphosphooxymethyl)pyrimidine + H(+) = thiamine phosphate + diphosphate [RHEA:22328]
  2-(2-carboxy-4-methylthiazol-5-yl)ethyl phosphate + 4-amino-2-methyl-5-(diphosphooxymethyl)pyrimidine + 2 H(+) = thiamine phosphate + CO2 + diphosphate [RHEA:47848]
  2-[(2R,5Z)-2-carboxy-4-methylthiazol-5(2H)-ylidene]ethyl phosphate + 4-amino-2-methyl-5-(diphosphooxymethyl)pyrimidine + 2 H(+) = thiamine phosphate + CO2 + diphosphate [RHEA:47844]

Sub-pathway: thiamine diphosphate from thiamine phosphate
Step 1 of 1: thiamine-phosphate kinase (EC 2.7.4.16). Genes: thiL (HYN86_03620, A0A344LP94)
  thiamine phosphate + ATP = thiamine diphosphate + ADP [RHEA:15913]

Not placed at a step:
Member: phosphomethylpyrimidine synthase (EC 4.1.99.17). Genes: thiC (HYN86_07495, A0A344LRB4)
  5-amino-1-(5-phospho-beta-D-ribosyl)imidazole + S-adenosyl-L-methionine = 4-amino-2-methyl-5-(phosphooxymethyl)pyrimidine + CO + 5'-deoxyadenosine + formate + L-methionine + 3 H(+) [RHEA:24840]
Member: thiazole synthase (EC 2.8.1.10). Genes: thiG (HYN86_07475, A0A344LRB0)
  [ThiS sulfur-carrier protein]-C-terminal-Gly-aminoethanethioate + 2-iminoacetate + 1-deoxy-D-xylulose 5-phosphate = [ThiS sulfur-carrier protein]-C-terminal Gly-Gly + 2-[(2R,5Z)-2-carboxy-4-methylthiazol-5(2H)-ylidene]ethyl phosphate + 2 H2O + H(+) [RHEA:26297]
